Cell Envelope Biosynthesis in Polaromonas jejuensis NBRC 106434
Subsystem of EMBL GEMs Polaromonas jejuensis NBRC 106434, a genome-scale metabolic model of Polaromonas jejuensis NBRC 106434. It holds 114 reactions and 50 genes.
The model file names no subsystems; reactions are grouped by the subsystem or pathway that their identifiers have in BiGG, VMH, KEGG or MetaCyc, so a group may be only a fragment of its pathway.

- Acetoacetyl-ACP + H+ + Nicotinamide adenine dinucleotide phosphate - reduced <-> (3R)-3-Hydroxyacyl-[acyl-carrier protein] + Nicotinamide adenine dinucleotide phosphate in the cytosol. 3-oxoacyl-[acyl-carrier-protein] reductase (n-C4:0) (EC 1.1.1.100), encoded by WP_068832234.1 or WP_068833414.1 or WP_068833853.1 or WP_068834832.1 or WP_068835902.1.
- (3R)-3-Hydroxyacyl-[acyl-carrier protein] -> But-2-enoyl-[acyl-carrier protein] + H2O in the cytosol. 3-hydroxyacyl-[acyl-carrier-protein] dehydratase (n-C4:0) (EC 4.2.1.58), encoded by WP_068834602.1.
- But-2-enoyl-[acyl-carrier protein] + H+ + Nicotinamide adenine dinucleotide - reduced -> Butyryl-ACP (n-C4:0ACP) + Nicotinamide adenine dinucleotide in the cytosol. Enoyl-[acyl-carrier-protein] reductase (NADH) (n-C4:0) (EC 2.3.1.-), encoded by WP_068835380.1 or WP_068835412.1.
- Butyryl-ACP (n-C4:0ACP) + H+ + Malonyl-[acyl-carrier protein] -> 3-Oxohexanoyl-[acyl-carrier protein] + Acyl carrier protein + CO2 in the cytosol. 3-oxoacyl-[acyl-carrier-protein] synthase (n-C6:0) (EC 2.3.1.86), encoded by WP_068831923.1 or WP_068834889.1 or WP_068835904.1.
- 3-Oxohexanoyl-[acyl-carrier protein] + H+ + Nicotinamide adenine dinucleotide phosphate - reduced <-> (R)-3-Hydroxyhexanoyl-[acyl-carrier protein] + Nicotinamide adenine dinucleotide phosphate in the cytosol. 3-oxoacyl-[acyl-carrier-protein] reductase (n-C6:0) (EC 2.3.1.86), encoded by WP_068832234.1 or WP_068833414.1 or WP_068833853.1 or WP_068834832.1 or WP_068835902.1.
- (R)-3-Hydroxyhexanoyl-[acyl-carrier protein] -> H2O + Trans-Hex-2-enoyl-[acyl-carrier protein] in the cytosol. 3-hydroxyacyl-[acyl-carrier-protein] dehydratase (n-C6:0) (EC 4.2.1.59), encoded by WP_068834602.1.
- H+ + Nicotinamide adenine dinucleotide - reduced + Trans-Hex-2-enoyl-[acyl-carrier protein] -> Hexanoyl-ACP (n-C6:0ACP) + Nicotinamide adenine dinucleotide in the cytosol. Enoyl-[acyl-carrier-protein] reductase (NADH) (n-C6:0) (EC 2.3.1.-), encoded by WP_068835380.1 or WP_068835412.1.
- H+ + Hexanoyl-ACP (n-C6:0ACP) + Malonyl-[acyl-carrier protein] -> 3-Oxooctanoyl-[acyl-carrier protein] + Acyl carrier protein + CO2 in the cytosol. 3-oxoacyl-[acyl-carrier-protein] synthase (n-C8:0) (EC 2.3.1.86), encoded by WP_068831923.1 or WP_068834889.1 or WP_068835904.1.
- 3-Oxooctanoyl-[acyl-carrier protein] + H+ + Nicotinamide adenine dinucleotide phosphate - reduced <-> (R)-3-Hydroxyoctanoyl-[acyl-carrier protein] + Nicotinamide adenine dinucleotide phosphate in the cytosol. 3-oxoacyl-[acyl-carrier-protein] reductase (n-C8:0) (EC 2.3.1.86), encoded by WP_068832234.1 or WP_068833414.1 or WP_068833853.1 or WP_068834832.1 or WP_068835902.1.
- (R)-3-Hydroxyoctanoyl-[acyl-carrier protein] -> H2O + Trans-Oct-2-enoyl-[acyl-carrier protein] in the cytosol. 3-hydroxyacyl-[acyl-carrier-protein] dehydratase (n-C8:0) (EC 4.2.1.59), encoded by WP_068834602.1.
- H+ + Nicotinamide adenine dinucleotide - reduced + Trans-Oct-2-enoyl-[acyl-carrier protein] -> Nicotinamide adenine dinucleotide + Octanoyl-ACP (n-C8:0ACP) in the cytosol. Enoyl-[acyl-carrier-protein] reductase (NADH) (n-C8:0) (EC 2.3.1.-), encoded by WP_068835380.1 or WP_068835412.1.
- H+ + Malonyl-[acyl-carrier protein] + Octanoyl-ACP (n-C8:0ACP) -> 3-Oxodecanoyl-[acyl-carrier protein] + Acyl carrier protein + CO2 in the cytosol. 3-oxoacyl-[acyl-carrier-protein] synthase (n-C10:0) (EC 2.3.1.86), encoded by WP_068831923.1 or WP_068834889.1 or WP_068835904.1.
- 3-Oxodecanoyl-[acyl-carrier protein] + H+ + Nicotinamide adenine dinucleotide phosphate - reduced <-> (R)-3-Hydroxydecanoyl-[acyl-carrier protein] + Nicotinamide adenine dinucleotide phosphate in the cytosol. 3-oxoacyl-[acyl-carrier-protein] reductase (n-C10:0) (EC 2.3.1.86), encoded by WP_068832234.1 or WP_068833414.1 or WP_068833853.1 or WP_068834832.1 or WP_068835902.1.
- (R)-3-Hydroxydecanoyl-[acyl-carrier protein] -> H2O + Trans-Dec-2-enoyl-[acyl-carrier protein] in the cytosol. 3-hydroxyacyl-[acyl-carrier-protein] dehydratase (n-C10:0) (EC 4.2.1.59), encoded by WP_068834602.1.
- H+ + Nicotinamide adenine dinucleotide - reduced + Trans-Dec-2-enoyl-[acyl-carrier protein] -> Decanoyl-ACP (n-C10:0ACP) + Nicotinamide adenine dinucleotide in the cytosol. Enoyl-[acyl-carrier-protein] reductase (NADH) (n-C10:0) (EC 2.3.1.-), encoded by WP_068835380.1 or WP_068835412.1.
- Decanoyl-ACP (n-C10:0ACP) + H+ + Malonyl-[acyl-carrier protein] -> 3-Oxododecanoyl-[acyl-carrier protein] + Acyl carrier protein + CO2 in the cytosol. 3-oxoacyl-[acyl-carrier-protein] synthase (n-C12:0) (EC 2.3.1.86), encoded by WP_068831923.1 or WP_068834889.1 or WP_068835904.1.
- 3-Oxododecanoyl-[acyl-carrier protein] + H+ + Nicotinamide adenine dinucleotide phosphate - reduced <-> (R)-3-Hydroxydodecanoyl-[acyl-carrier protein] + Nicotinamide adenine dinucleotide phosphate in the cytosol. 3-oxoacyl-[acyl-carrier-protein] reductase (n-C12:0) (EC 2.3.1.86), encoded by WP_068832234.1 or WP_068833414.1 or WP_068833853.1 or WP_068834832.1 or WP_068835902.1.
- (R)-3-Hydroxydodecanoyl-[acyl-carrier protein] -> H2O + Trans-Dodec-2-enoyl-[acyl-carrier protein] in the cytosol. 3-hydroxyacyl-[acyl-carrier-protein] dehydratase (n-C12:0) (EC 4.2.1.59), encoded by WP_068834602.1.
- H+ + Nicotinamide adenine dinucleotide - reduced + Trans-Dodec-2-enoyl-[acyl-carrier protein] -> Dodecanoyl-ACP (n-C12:0ACP) + Nicotinamide adenine dinucleotide in the cytosol. Enoyl-[acyl-carrier-protein] reductase (NADH) (n-C12:0) (EC 2.3.1.-), encoded by WP_068835380.1 or WP_068835412.1.
- Dodecanoyl-ACP (n-C12:0ACP) + H+ + Malonyl-[acyl-carrier protein] -> 3-Oxotetradecanoyl-[acyl-carrier protein] + Acyl carrier protein + CO2 in the cytosol. 3-oxoacyl-[acyl-carrier-protein] synthase (n-C14:0) (EC 2.3.1.86), encoded by WP_068831923.1 or WP_068834889.1 or WP_068835904.1.
- 3-Oxotetradecanoyl-[acyl-carrier protein] + H+ + Nicotinamide adenine dinucleotide phosphate - reduced <-> (R)-3-Hydroxytetradecanoyl-[acyl-carrier protein] + Nicotinamide adenine dinucleotide phosphate in the cytosol. 3-oxoacyl-[acyl-carrier-protein] reductase (n-C14:0) (EC 2.3.1.86), encoded by WP_068832234.1 or WP_068833414.1 or WP_068833853.1 or WP_068834832.1 or WP_068835902.1.
- (R)-3-Hydroxytetradecanoyl-[acyl-carrier protein] -> H2O + Trans-Tetradec-2-enoyl-[acyl-carrier protein] in the cytosol. 3-hydroxyacyl-[acyl-carrier-protein] dehydratase (n-C14:0) (EC 4.2.1.59), encoded by WP_068834602.1.
- H+ + Nicotinamide adenine dinucleotide - reduced + Trans-Tetradec-2-enoyl-[acyl-carrier protein] -> Myristoyl-ACP (n-C14:0ACP) + Nicotinamide adenine dinucleotide in the cytosol. Enoyl-[acyl-carrier-protein] reductase (NADH) (n-C14:0) (EC 2.3.1.-), encoded by WP_068835380.1 or WP_068835412.1.
- H+ + Malonyl-[acyl-carrier protein] + Myristoyl-ACP (n-C14:0ACP) -> 3-Oxohexadecanoyl-[acyl-carrier protein] + Acyl carrier protein + CO2 in the cytosol. 3-oxoacyl-[acyl-carrier-protein] synthase (n-C16:0) (EC 2.3.1.86), encoded by WP_068831923.1 or WP_068834889.1 or WP_068835904.1.
- 3-Oxohexadecanoyl-[acyl-carrier protein] + H+ + Nicotinamide adenine dinucleotide phosphate - reduced <-> R-3-hydroxypalmitoyl-[acyl-carrier protein] + Nicotinamide adenine dinucleotide phosphate in the cytosol. 3-oxoacyl-[acyl-carrier-protein] reductase (n-C16:0) (EC 2.3.1.86), encoded by WP_068832234.1 or WP_068833414.1 or WP_068833853.1 or WP_068834832.1 or WP_068835902.1.
- R-3-hydroxypalmitoyl-[acyl-carrier protein] -> H2O + Trans-Hexadec-2-enoyl-[acyl-carrier protein] in the cytosol. 3-hydroxyacyl-[acyl-carrier-protein] dehydratase (n-C16:0) (EC 4.2.1.59), encoded by WP_068834602.1.
- H+ + Nicotinamide adenine dinucleotide - reduced + Trans-Hexadec-2-enoyl-[acyl-carrier protein] -> Nicotinamide adenine dinucleotide + Palmitoyl-ACP (n-C16:0ACP) in the cytosol. Enoyl-[acyl-carrier-protein] reductase (NADH) (n-C16:0) (EC 1.3.1.9), encoded by WP_068835380.1 or WP_068835412.1.
- H+ + Malonyl-[acyl-carrier protein] + Palmitoyl-ACP (n-C16:0ACP) -> 3-Oxooctadecanoyl-[acyl-carrier protein] + Acyl carrier protein + CO2 in the cytosol. 3-oxoacyl-[acyl-carrier-protein] synthase (n-C18:0) (EC 2.3.1.41), encoded by WP_068831923.1 or WP_068834889.1 or WP_068835904.1.
- 3-Oxooctadecanoyl-[acyl-carrier protein] + H+ + Nicotinamide adenine dinucleotide phosphate - reduced <-> (R)-3-Hydroxyoctadecanoyl-[acyl-carrier protein] + Nicotinamide adenine dinucleotide phosphate in the cytosol. 3-oxoacyl-[acyl-carrier-protein] reductase (n-C18:0) (EC 1.1.1.100), encoded by WP_068832234.1 or WP_068833414.1 or WP_068833853.1 or WP_068834832.1 or WP_068835902.1.
- (R)-3-Hydroxyoctadecanoyl-[acyl-carrier protein] -> H2O + Trans-octadec-2-enoyl-[acyl-carrier protein] in the cytosol. 3-hydroxyacyl-[acyl-carrier-protein] dehydratase (n-C18:0) (EC 4.2.1.61), encoded by WP_068834602.1.
- H+ + Nicotinamide adenine dinucleotide - reduced + Trans-octadec-2-enoyl-[acyl-carrier protein] -> Nicotinamide adenine dinucleotide + Octadecanoyl-ACP (n-C18:0ACP) in the cytosol. Enoyl-[acyl-carrier-protein] reductase (NADH) (n-C18:0) (EC 1.3.1.9), encoded by WP_068835380.1 or WP_068835412.1.
- H+ + Nicotinamide adenine dinucleotide phosphate - reduced + Trans-octadec-2-enoyl-[acyl-carrier protein] -> Nicotinamide adenine dinucleotide phosphate + Octadecanoyl-ACP (n-C18:0ACP) in the cytosol. Enoyl-[acyl-carrier-protein] reductase (NADPH) (n-C18:0) (EC 1.3.1.10), encoded by WP_068835412.1.
- Acyl carrier protein + ATP + Tetradecanoate (n-C14:0) -> AMP + Myristoyl-ACP (n-C14:0ACP) + Diphosphate in the cytosol. Acyl-[acyl-carrier-protein] synthetase (n-C14:0) (EC 6.2.1.20), encoded by WP_084389680.1.
- Acyl carrier protein + ATP + Tetradecenoate (n-C14:1) -> AMP + Diphosphate + Cis-tetradec-7-enoyl-[acyl-carrier protein] (n-C14:1) in the cytosol. Acyl-[acyl-carrier-protein] synthetase  (n-C14:1) (EC 6.2.1.20), encoded by WP_084389680.1.
- H+ + Malonyl-[acyl-carrier protein] + Cis-tetradec-7-enoyl-[acyl-carrier protein] (n-C14:1) -> 3-oxo-cis-palm-9-eoyl-[acyl-carrier protein] + Acyl carrier protein + CO2 in the cytosol. 3-oxoacyl-[acyl-carrier-protein] synthase (n-C16:1) (EC 2.3.1.41), encoded by WP_068831923.1 or WP_068834889.1 or WP_068835904.1.
- 3-oxo-cis-palm-9-eoyl-[acyl-carrier protein] + H+ + Nicotinamide adenine dinucleotide phosphate - reduced -> (R)-3-hydroxy-cis-palm-9-eoyl-[acyl-carrier protein] + Nicotinamide adenine dinucleotide phosphate in the cytosol. 3-oxoacyl-[acyl-carrier-protein] reductase (n-C16:1) (EC 1.1.1.100), encoded by WP_068832234.1 or WP_068833414.1 or WP_068833853.1 or WP_068834832.1 or WP_068835902.1.
- (R)-3-hydroxy-cis-palm-9-eoyl-[acyl-carrier protein] -> H2O + Trans-3-cis-9-palmitoleoyl-[acyl-carrier protein] in the cytosol. 3-hydroxyacyl-[acyl-carrier-protein] dehydratase (n-C16:1) (EC 4.2.1.61), encoded by WP_068834602.1.
- H+ + Nicotinamide adenine dinucleotide - reduced + Trans-3-cis-9-palmitoleoyl-[acyl-carrier protein] -> Cis-hexadec-9-enoyl-[acyl-carrier protein] (n-C16:1) + Nicotinamide adenine dinucleotide in the cytosol. Enoyl-[acyl-carrier-protein] reductase (NADH) (n-C16:1) (EC 1.3.1.9), encoded by WP_068835380.1 or WP_068835412.1.
- H+ + Cis-hexadec-9-enoyl-[acyl-carrier protein] (n-C16:1) + Malonyl-[acyl-carrier protein] -> 3-oxo-cis-vacc-11-enoyl-[acyl-carrier protein] + Acyl carrier protein + CO2 in the cytosol. 3-oxoacyl-[acyl-carrier-protein] synthase (n-C18:1) (EC 2.3.1.179), encoded by WP_068831923.1 or WP_068834889.1 or WP_068835904.1.
- 3-oxo-cis-vacc-11-enoyl-[acyl-carrier protein] + H+ + Nicotinamide adenine dinucleotide phosphate - reduced -> (R)-3-hydroxy-cis-vacc-11-enoyl-[acyl-carrier protein] + Nicotinamide adenine dinucleotide phosphate in the cytosol. 3-oxoacyl-[acyl-carrier-protein] reductase (n-C18:1) (EC 1.1.1.100), encoded by WP_068832234.1 or WP_068833414.1 or WP_068833853.1 or WP_068834832.1 or WP_068835902.1.
- (R)-3-hydroxy-cis-vacc-11-enoyl-[acyl-carrier protein] -> H2O + Trans-3-cis-11-vacceoyl-[acyl-carrier protein] in the cytosol. 3-hydroxyacyl-[acyl-carrier-protein] dehydratase (n-C18:1) (EC 4.2.1.61), encoded by WP_068834602.1.
- H+ + Nicotinamide adenine dinucleotide - reduced + Trans-3-cis-11-vacceoyl-[acyl-carrier protein] -> Nicotinamide adenine dinucleotide + Cis-octadec-11-enoyl-[acyl-carrier protein] (n-C18:1) in the cytosol. Enoyl-[acyl-carrier-protein] reductase (NADH) (n-C18:1) (EC 1.3.1.9), encoded by WP_068835380.1 or WP_068835412.1.
- H+ + Nicotinamide adenine dinucleotide phosphate - reduced + Trans-3-cis-11-vacceoyl-[acyl-carrier protein] -> Nicotinamide adenine dinucleotide phosphate + Cis-octadec-11-enoyl-[acyl-carrier protein] (n-C18:1) in the cytosol. Enoyl-[acyl-carrier-protein] reductase (NADPH) (n-C18:1) (EC 1.3.1.10), encoded by WP_068835412.1.
- Acyl carrier protein + ATP + Hexadecanoate (n-C16:0) -> AMP + Palmitoyl-ACP (n-C16:0ACP) + Diphosphate in the cytosol. Acyl-[acyl-carrier-protein] synthetase  (n-C16:0) (EC 6.2.1.20), encoded by WP_084389680.1.
- Acyl carrier protein + ATP + Hexadecenoate (n-C16:1) -> AMP + Cis-hexadec-9-enoyl-[acyl-carrier protein] (n-C16:1) + Diphosphate in the cytosol. Acyl-[acyl-carrier-protein] synthetase  (n-C16:1), encoded by WP_084389680.1.
- Acyl carrier protein + ATP + Octadecenoate (n-C18:1) -> AMP + Cis-octadec-11-enoyl-[acyl-carrier protein] (n-C18:1) + Diphosphate in the cytosol. Acyl-[acyl-carrier-protein] synthetase  (n-C18:1), encoded by WP_084389680.1.
- Acyl carrier protein + ATP + Octadecanoate (n-C18:0) -> AMP + Octadecanoyl-ACP (n-C18:0ACP) + Diphosphate in the cytosol. Acyl-[acyl-carrier-protein] synthetase  (n-C18:0) (EC 6.2.1.20), encoded by WP_084389680.1.
- Acyl carrier protein + ATP + Dodecanoate (n-C12:0) -> AMP + Dodecanoyl-ACP (n-C12:0ACP) + Diphosphate in the cytosol. Acyl-[acyl-carrier-protein] synthetase  (n-C12:0) (EC 6.2.1.), encoded by WP_084389680.1.
- Acyl carrier protein + ATP + Decanoate (n-C10:0) -> AMP + Decanoyl-ACP (n-C10:0ACP) + Diphosphate in the cytosol. Acyl-[acyl-carrier-protein] synthetase  (n-C10:0) (EC 6.2.1.20), encoded by WP_084389680.1.
- Acyl carrier protein + ATP + Octanoate (n-C8:0) -> AMP + Octanoyl-ACP (n-C8:0ACP) + Diphosphate in the cytosol. Acyl-[acyl-carrier-protein] synthetase  (n-C8:0) (EC 6.2.1.), encoded by WP_084389680.1.
- H+ + Nicotinamide adenine dinucleotide phosphate - reduced + Trans-3-cis-9-palmitoleoyl-[acyl-carrier protein] -> Cis-hexadec-9-enoyl-[acyl-carrier protein] (n-C16:1) + Nicotinamide adenine dinucleotide phosphate in the cytosol. Enoyl-[acyl-carrier-protein] reductase (NADPH) (n-C16:1) (EC 1.3.1.10), encoded by WP_068835412.1.
- H+ + Nicotinamide adenine dinucleotide phosphate - reduced + Trans-Hexadec-2-enoyl-[acyl-carrier protein] -> Nicotinamide adenine dinucleotide phosphate + Palmitoyl-ACP (n-C16:0ACP) in the cytosol. Enoyl-[acyl-carrier-protein] reductase (NADPH) (n-C16:0) (EC 1.3.1.10), encoded by WP_068835412.1.
- H+ + Nicotinamide adenine dinucleotide phosphate - reduced + Trans-Tetradec-2-enoyl-[acyl-carrier protein] -> Myristoyl-ACP (n-C14:0ACP) + Nicotinamide adenine dinucleotide phosphate in the cytosol. Enoyl-[acyl-carrier-protein] reductase (NADPH) (n-C14:0) (EC 2.3.1.86), encoded by WP_068835412.1.
- H+ + Nicotinamide adenine dinucleotide phosphate - reduced + Trans-Dodec-2-enoyl-[acyl-carrier protein] -> Dodecanoyl-ACP (n-C12:0ACP) + Nicotinamide adenine dinucleotide phosphate in the cytosol. Enoyl-[acyl-carrier-protein] reductase (NADPH) (n-C12:0) (EC 2.3.1.86), encoded by WP_068835412.1.
- H+ + Nicotinamide adenine dinucleotide phosphate - reduced + Trans-Dec-2-enoyl-[acyl-carrier protein] -> Decanoyl-ACP (n-C10:0ACP) + Nicotinamide adenine dinucleotide phosphate in the cytosol. Enoyl-[acyl-carrier-protein] reductase (NADPH) (n-C10:0) (EC 2.3.1.86), encoded by WP_068835412.1.
- Trans-Dec-2-enoyl-[acyl-carrier protein] <-> Cis-dec-3-enoyl-[acyl-carrier protein] (n-C10:1) in the cytosol. Trans-2-decenoyl-ACP isomerase, no gene assigned.
- Cis-dec-3-enoyl-[acyl-carrier protein] (n-C10:1) + H+ + Malonyl-[acyl-carrier protein] -> 3-oxo-cis-dodec-5-enoyl-[acyl-carrier protein] + Acyl carrier protein + CO2 in the cytosol. 3-oxoacyl-[acyl-carrier-protein] synthase (n-C12:1) (EC 2.3.1.41), encoded by WP_068831923.1 or WP_068834889.1 or WP_068835904.1.
- 3-oxo-cis-dodec-5-enoyl-[acyl-carrier protein] + H+ + Nicotinamide adenine dinucleotide phosphate - reduced -> (R)-3-hydroxy-cis-dodec-5-enoyl-[acyl-carrier protein] + Nicotinamide adenine dinucleotide phosphate in the cytosol. 3-oxoacyl-[acyl-carrier-protein] reductase (n-C12:1) (EC 1.1.1.100), encoded by WP_068832234.1 or WP_068833414.1 or WP_068833853.1 or WP_068834832.1 or WP_068835902.1.
- (R)-3-hydroxy-cis-dodec-5-enoyl-[acyl-carrier protein] -> H2O + Trans-3-cis-5-dodecenoyl-[acyl-carrier protein] in the cytosol. 3-hydroxyacyl-[acyl-carrier-protein] dehydratase (n-C12:1) (EC 4.2.1.61), encoded by WP_068834602.1.
- H+ + Nicotinamide adenine dinucleotide - reduced + Trans-3-cis-5-dodecenoyl-[acyl-carrier protein] -> Cis-dodec-5-enoyl-[acyl-carrier protein] (n-C12:1) + Nicotinamide adenine dinucleotide in the cytosol. Enoyl-[acyl-carrier-protein] reductase (NADH) (n-C12:1) (EC 1.3.1.9), encoded by WP_068835380.1 or WP_068835412.1.
- Cis-dodec-5-enoyl-[acyl-carrier protein] (n-C12:1) + H+ + Malonyl-[acyl-carrier protein] -> 3-oxo-cis-myristol-7-eoyl-[acyl-carrier protein] + Acyl carrier protein + CO2 in the cytosol. 3-oxoacyl-[acyl-carrier-protein] synthase (n-C14:1) (EC 2.3.1.41), encoded by WP_068831923.1 or WP_068834889.1 or WP_068835904.1.
- 3-oxo-cis-myristol-7-eoyl-[acyl-carrier protein] + H+ + Nicotinamide adenine dinucleotide phosphate - reduced -> (R)-3-hydroxy-cis-myristol-7-eoyl-[acyl-carrier protein] + Nicotinamide adenine dinucleotide phosphate in the cytosol. 3-oxoacyl-[acyl-carrier-protein] reductase (n-C14:1) (EC 1.1.1.100), encoded by WP_068832234.1 or WP_068833414.1 or WP_068833853.1 or WP_068834832.1 or WP_068835902.1.
- (R)-3-hydroxy-cis-myristol-7-eoyl-[acyl-carrier protein] -> H2O + Trans-3-cis-7-myristoleoyl-[acyl-carrier protein] in the cytosol. 3-hydroxyacyl-[acyl-carrier-protein] dehydratase (n-C14:1) (EC 4.2.1.61), encoded by WP_068834602.1.
- H+ + Nicotinamide adenine dinucleotide - reduced + Trans-3-cis-7-myristoleoyl-[acyl-carrier protein] -> Nicotinamide adenine dinucleotide + Cis-tetradec-7-enoyl-[acyl-carrier protein] (n-C14:1) in the cytosol. Enoyl-[acyl-carrier-protein] reductase (NADH) (n-C14:1) (EC 1.3.1.9), encoded by WP_068835380.1 or WP_068835412.1.
- H+ + Nicotinamide adenine dinucleotide phosphate - reduced + Trans-3-cis-7-myristoleoyl-[acyl-carrier protein] -> Nicotinamide adenine dinucleotide phosphate + Cis-tetradec-7-enoyl-[acyl-carrier protein] (n-C14:1) in the cytosol. Enoyl-[acyl-carrier-protein] reductase (NADPH) (n-C14:1) (EC 1.3.1.10), encoded by WP_068835412.1.
- H+ + Nicotinamide adenine dinucleotide phosphate - reduced + Trans-3-cis-5-dodecenoyl-[acyl-carrier protein] -> Cis-dodec-5-enoyl-[acyl-carrier protein] (n-C12:1) + Nicotinamide adenine dinucleotide phosphate in the cytosol. Enoyl-[acyl-carrier-protein] reductase (NADPH) (n-C12:1) (EC 1.3.1.10), encoded by WP_068835412.1.
- H+ + Nicotinamide adenine dinucleotide phosphate - reduced + Trans-Oct-2-enoyl-[acyl-carrier protein] -> Nicotinamide adenine dinucleotide phosphate + Octanoyl-ACP (n-C8:0ACP) in the cytosol. Enoyl-[acyl-carrier-protein] reductase (NADPH) (n-C8:0) (EC 2.3.1.86), encoded by WP_068835412.1.
- H+ + Nicotinamide adenine dinucleotide phosphate - reduced + Trans-Hex-2-enoyl-[acyl-carrier protein] -> Hexanoyl-ACP (n-C6:0ACP) + Nicotinamide adenine dinucleotide phosphate in the cytosol. Enoyl-[acyl-carrier-protein] reductase (NADPH) (n-C6:0) (EC 2.3.1.86), encoded by WP_068835412.1.
- But-2-enoyl-[acyl-carrier protein] + H+ + Nicotinamide adenine dinucleotide phosphate - reduced -> Butyryl-ACP (n-C4:0ACP) + Nicotinamide adenine dinucleotide phosphate in the cytosol. Enoyl-[acyl-carrier-protein] reductase (NADPH) (n-C4:0) (EC 2.3.1.86), encoded by WP_068835412.1.
- 2 D-Alanine + ATP <-> ADP + D-Alanyl-D-alanine + H+ + Phosphate in the cytosol. D-alanine-D-alanine ligase (reversible) (EC 6.3.2.4), encoded by WP_068831371.1.
- D-Alanyl-D-alanine + ATP + UDP-N-acetylmuramoyl-L-alanyl-D-gamma-glutamyl-meso-2,6-diaminopimelate -> ADP + H+ + Phosphate + UDP-N-acetylmuramoyl-L-alanyl-D-glutamyl-meso-2,6-diaminopimeloyl-D-alanyl-D-alanine in the cytosol. UDP-N-acetylmuramoyl-L-alanyl-D-glutamyl-meso-2,6-diaminopimeloyl-D-alanyl-D-alanine synthetase (EC 6.3.2.10), encoded by WP_068831366.1.
- Undecaprenyl phosphate + UDP-N-acetylmuramoyl-L-alanyl-D-glutamyl-meso-2,6-diaminopimeloyl-D-alanyl-D-alanine -> Undecaprenyl-diphospho-N-acetylmuramoyl-L-alanyl-D-glutamyl-meso-2,6-diaminopimeloyl-D-alanyl-D-alanine + UMP in the cytosol. Phospho-N-acetylmuramoyl-pentapeptide-transferase (meso-2,6-diaminopimelate) (EC 2.7.8.13), encoded by WP_068831367.1.
- UDP-N-acetyl-D-glucosamine + Undecaprenyl-diphospho-N-acetylmuramoyl-L-alanyl-D-glutamyl-meso-2,6-diaminopimeloyl-D-alanyl-D-alanine -> H+ + Undecaprenyl-diphospho-N-acetylmuramoyl-(N-acetylglucosamine)-L-ala-D-glu-meso-2,6-diaminopimeloyl-D-ala-D-ala + UDP in the cytosol. UDP-N-acetylglucosamine-N-acetylmuramyl-(pentapeptide)pyrophosphoryl-undecaprenol N-acetylglucosamine transferase (EC 2.4.1.227), encoded by WP_068831369.1.
- Ethanolamine -> Acetaldehyde + Ammonium in the cytosol. Ethanolamine ammonia-lyase (EC 4.3.1.7), no gene assigned.
- ATP [cytosol] + Coenzyme A [cytosol] + Decanoate (n-C10:0) [periplasm] + H+ [periplasm] -> AMP [cytosol] + Decanoyl-CoA (n-C10:0CoA) [cytosol] + H+ [cytosol] + Diphosphate [cytosol]. Fatty-acid-CoA ligase (decanoate transport via vectoral Co-A coupling), encoded by WP_068832810.1 or WP_068833728.1 or WP_068833897.1 or WP_068835032.1 or WP_068835100.1 or WP_068835833.1 or WP_068836155.1.
- Decanoyl-CoA (n-C10:0CoA) + H2O -> Coenzyme A + Decanoate (n-C10:0) + H+ in the cytosol. Fatty-acid-CoA thioesterase (decanoate) (EC 3.1.2.2), no gene assigned.
- ATP [cytosol] + Coenzyme A [cytosol] + Dodecanoate (n-C12:0) [periplasm] + H+ [periplasm] -> AMP [cytosol] + Dodecanoyl-CoA (n-C12:0CoA) [cytosol] + H+ [cytosol] + Diphosphate [cytosol]. Fatty-acid-CoA ligase (dodecanoate transport via vectoral Co-A coupling), encoded by WP_068832810.1 or WP_068833728.1 or WP_068833897.1 or WP_068835032.1 or WP_068835100.1 or WP_068835833.1 or WP_068836155.1.
- ATP [cytosol] + Coenzyme A [cytosol] + H+ [periplasm] + Tetradecanoate (n-C14:0) [periplasm] -> AMP [cytosol] + H+ [cytosol] + Diphosphate [cytosol] + Tetradecanoyl-CoA (n-C14:0CoA) [cytosol]. Fatty-acid-CoA ligase (tetradecanoate transport via vectoral Co-A coupling), encoded by WP_068832810.1 or WP_068833728.1 or WP_068833897.1 or WP_068835032.1 or WP_068835100.1 or WP_068835833.1 or WP_068836155.1.
- H2O + Tetradecanoyl-CoA (n-C14:0CoA) -> Coenzyme A + H+ + Tetradecanoate (n-C14:0) in the cytosol. Fatty-acid-CoA thioesterase (tetradecanoate) (EC 3.1.2.2), encoded by WP_068835863.1.
- ATP [cytosol] + Coenzyme A [cytosol] + H+ [periplasm] + Tetradecenoate (n-C14:1) [periplasm] -> AMP [cytosol] + H+ [cytosol] + Diphosphate [cytosol] + Tetradecenoyl-CoA (n-C14:1CoA) [cytosol]. Fatty-acid-CoA ligase (tetradecenoate transport via vectoral Co-A coupling), encoded by WP_068832810.1 or WP_068833897.1 or WP_068835100.1 or WP_068835833.1 or WP_068836155.1.
- ATP [cytosol] + Coenzyme A [cytosol] + H+ [periplasm] + Hexadecanoate (n-C16:0) [periplasm] -> AMP [cytosol] + H+ [cytosol] + Palmitoyl-CoA (n-C16:0CoA) [cytosol] + Diphosphate [cytosol]. Fatty-acid-CoA ligase (hexadecanoate transport via vectoral Co-A coupling), encoded by WP_068832810.1 or WP_068833728.1 or WP_068833897.1 or WP_068835032.1 or WP_068835100.1 or WP_068835833.1 or WP_068836155.1.
- H2O + Palmitoyl-CoA (n-C16:0CoA) -> Coenzyme A + H+ + Hexadecanoate (n-C16:0) in the cytosol. Fatty-acid-CoA thioesterase (hexadecanoate) (EC 3.1.2.22), encoded by WP_068835863.1.
- ATP [cytosol] + Coenzyme A [cytosol] + H+ [periplasm] + Hexadecenoate (n-C16:1) [periplasm] -> AMP [cytosol] + H+ [cytosol] + Hexadecenoyl-CoA (n-C16:1CoA) [cytosol] + Diphosphate [cytosol]. Fatty-acid-CoA ligase (hexadecenoate transport via vectoral Co-A coupling), encoded by WP_068832810.1 or WP_068833897.1 or WP_068835100.1 or WP_068835833.1 or WP_068836155.1.
- H2O + Hexadecenoyl-CoA (n-C16:1CoA) -> Coenzyme A + H+ + Hexadecenoate (n-C16:1) in the cytosol. Fatty-acid-CoA thioesterase (hexadecenoate), encoded by WP_068835863.1.
- ATP [cytosol] + Coenzyme A [cytosol] + H+ [periplasm] + Octadecanoate (n-C18:0) [periplasm] -> AMP [cytosol] + H+ [cytosol] + Diphosphate [cytosol] + Stearoyl-CoA (n-C18:0CoA) [cytosol]. Fatty-acid-CoA ligase (octadecanoate transport via vectoral Co-A coupling), encoded by WP_068832810.1 or WP_068833897.1 or WP_068835100.1 or WP_068835833.1 or WP_068836155.1.
- ATP [cytosol] + Coenzyme A [cytosol] + H+ [periplasm] + Octadecenoate (n-C18:1) [periplasm] -> AMP [cytosol] + H+ [cytosol] + Octadecenoyl-CoA (n-C18:1CoA) [cytosol] + Diphosphate [cytosol]. Fatty-acid-CoA ligase (octadecenoate transport via vectoral Co-A coupling), encoded by WP_068832810.1 or WP_068833897.1 or WP_068835100.1 or WP_068835833.1 or WP_068836155.1.
- ATP [cytosol] + Coenzyme A [cytosol] + H+ [periplasm] + Hexanoate (n-C6:0) [periplasm] -> AMP [cytosol] + H+ [cytosol] + Hexanoyl-CoA (n-C6:0CoA) [cytosol] + Diphosphate [cytosol]. Fatty-acid-CoA ligase (hexanoate transport via vectoral Co-A coupling), encoded by WP_068832810.1 or WP_068833728.1 or WP_068833897.1 or WP_068835032.1 or WP_068835100.1 or WP_068835833.1 or WP_068836155.1.
- ATP [cytosol] + Coenzyme A [cytosol] + H+ [periplasm] + Octanoate (n-C8:0) [periplasm] -> AMP [cytosol] + H+ [cytosol] + Octanoyl-CoA (n-C8:0CoA) [cytosol] + Diphosphate [cytosol]. Fatty-acid-CoA ligase (octanoate transport via vectoral Co-A coupling), encoded by WP_068832810.1 or WP_068833728.1 or WP_068833897.1 or WP_068835032.1 or WP_068835100.1 or WP_068835833.1 or WP_068836155.1.
- H2O + Octanoyl-CoA (n-C8:0CoA) -> Coenzyme A + H+ + Octanoate (n-C8:0) in the cytosol. Fatty-acid-CoA thioesterase (octanoate), no gene assigned.
- Acetyl-CoA + D-Glucosamine 1-phosphate -> N-Acetyl-D-glucosamine 1-phosphate + Coenzyme A + H+ in the cytosol. Glucosamine-1-phosphate N-acetyltransferase (EC 2.3.1.157), encoded by WP_068835779.1.
- N-Acetyl-D-glucosamine 1-phosphate + H+ + UTP -> Diphosphate + UDP-N-acetyl-D-glucosamine in the cytosol. UDP-N-acetylglucosamine diphosphorylase (EC 2.7.7.23), encoded by WP_068835779.1.
- Phosphoenolpyruvate + UDP-N-acetyl-D-glucosamine -> Phosphate + UDP-N-acetyl-3-O-(1-carboxyvinyl)-D-glucosamine in the cytosol. UDP-N-acetylglucosamine 1-carboxyvinyltransferase (EC 2.5.1.7), encoded by WP_068833259.1.
- H+ + Nicotinamide adenine dinucleotide phosphate - reduced + UDP-N-acetyl-3-O-(1-carboxyvinyl)-D-glucosamine -> Nicotinamide adenine dinucleotide phosphate + UDP-N-acetylmuramate in the cytosol. UDP-N-acetylenolpyruvoylglucosamine reductase (EC 1.3.1.98), encoded by WP_068833649.1.
- L-Alanine + ATP + UDP-N-acetylmuramate -> ADP + H+ + Phosphate + UDP-N-acetylmuramoyl-L-alanine in the cytosol. UDP-N-acetylmuramoyl-L-alanine synthetase (EC 6.3.2.8), encoded by WP_068831370.1.
- ATP + D-Glutamate + UDP-N-acetylmuramoyl-L-alanine -> ADP + H+ + Phosphate + UDP-N-acetylmuramoyl-L-alanyl-D-glutamate in the cytosol. UDP-N-acetylmuramoyl-L-alanyl-D-glutamate synthetase (EC 6.3.2.9), encoded by WP_068831368.1.
- Meso-2,6-Diaminoheptanedioate + ATP + UDP-N-acetylmuramoyl-L-alanyl-D-glutamate -> ADP + H+ + Phosphate + UDP-N-acetylmuramoyl-L-alanyl-D-gamma-glutamyl-meso-2,6-diaminopimelate in the cytosol. UDP-N-acetylmuramoyl-L-alanyl-D-glutamyl-meso-2,6-diaminopimelate synthetase (EC 6.3.2.13), encoded by WP_068831365.1.
- CTP + D-Glucose 1-phosphate + H+ <-> Diphosphate + CDP-glucose in the cytosol. Alpha-D-glucose cytidylyltransferase (EC 2.7.7.33), no gene assigned.
- CDP-glucose -> H2O + CDP-4-dehydro-6-deoxy-D-glucose in the cytosol. CDP glucose 4 6 dehydratase (EC 4.2.1.45), no gene assigned.
- H+ + Nicotinamide adenine dinucleotide - reduced + CDP-4-dehydro-6-deoxy-D-glucose -> H2O + Nicotinamide adenine dinucleotide + CDP-4-dehydro-3-6-dideoxy-D-glucose in the cytosol. CDP 4 dehydro 6 deoxyglucose reductase, no gene assigned.
- H+ + Nicotinamide adenine dinucleotide - reduced + CDP-4-dehydro-3-6-dideoxy-D-glucose -> Nicotinamide adenine dinucleotide + CDP-abequose in the cytosol. CDP abequose synthase, no gene assigned.
- DTTP + D-Glucose 1-phosphate + H+ -> DTDPglucose + Diphosphate in the cytosol. Glucose-1-phosphate thymidylyltransferase (EC 2.7.7.24), encoded by WP_068831283.1.
- DTDPglucose -> DTDP-4-dehydro-6-deoxy-D-glucose + H2O in the cytosol. DTDPglucose 4,6-dehydratase (EC 4.2.1.46), encoded by WP_068831279.1 or WP_068831297.1 or WP_068832320.1 or WP_068833933.1.
- DTDP-4-dehydro-6-deoxy-D-glucose -> DTDP-4-dehydro-6-deoxy-L-mannose in the cytosol. DTDP-4-dehydrorhamnose 3,5-epimerase (EC 5.1.3.13), encoded by WP_068831284.1.
- DTDP-4-dehydro-6-deoxy-L-mannose + H+ + Nicotinamide adenine dinucleotide phosphate - reduced -> DTDP-L-rhamnose + Nicotinamide adenine dinucleotide phosphate in the cytosol. DTDP-4-dehydrorhamnose reductase (EC 1.1.1.133), encoded by WP_068831280.1 or WP_068831546.1.
- D-Glucose 1-phosphate + H+ + UTP -> Diphosphate + UDPglucose in the cytosol. UTP-glucose-1-phosphate uridylyltransferase (irreversible) (EC 2.7.7.9), encoded by WP_068834478.1.
- H2O + 2 Nicotinamide adenine dinucleotide + UDPglucose -> 3 H+ + 2 Nicotinamide adenine dinucleotide - reduced + UDP-D-glucuronate in the cytosol. UDPglucose 6-dehydrogenase (EC 1.1.1.22), no gene assigned.
- GDP-D-mannose + H2O -> GDP + H+ + D-Mannose in the cytosol. GDP-mannose mannosyl hydrolase, encoded by WP_068835505.1.
- D-Fructose 6-phosphate + L-Glutamine -> D-Glucosamine 6-phosphate + L-Glutamate in the cytosol. Glutamine-fructose-6-phosphate transaminase (EC 2.6.1.16), encoded by WP_068833907.1 or WP_068835490.1 or WP_068835654.1 or WP_068835777.1.
- D-Glucosamine 1-phosphate <-> D-Glucosamine 6-phosphate in the cytosol. Phosphoglucosamine mutase (EC 5.4.2.10), encoded by WP_068832398.1.
- D-Glutamate <-> L-Glutamate in the cytosol. Glutamate racemase (EC 5.1.1.3), encoded by WP_068832197.1.
- H2O + 1D-myo-Inositol 1-phosphate -> Myo-Inositol + Phosphate in the cytosol. Myo-inositol 1-phosphatase (EC 3.1.3.25), encoded by WP_068831715.1.
- Acetyl-CoA + Undecaprenyl diphosphate galactose-rhamnose-mannose-abequose -> Coenzyme A + Undecaprenyl diphosphate galactose-rhamnose-mannose-abequose-acetyl in the cytosol. O-antigen Acetyl-Transferase, no gene assigned.
- H2O + Undecaprenyl diphosphate -> H+ + Phosphate + Undecaprenyl phosphate in the cytosol. Undecaprenyl-diphosphatase, encoded by WP_068831318.1 or WP_068831731.1 or WP_068834096.1.
- Undecaprenyl phosphate + Uridine 5''-diphospho-{beta}-4-deoxy-4-amino-L-arabinose -> Undecaprenyl phosphate-4-amino-4-deoxy-L-arabinose + UDP in the cytosol. Undecaprenyl phosphate 4-amino-4-deoxy L-arabinose synthase, no gene assigned.

Genes: WP_068834602.1, WP_068832234.1, WP_068833414.1, WP_068833853.1, WP_068834832.1, WP_068835902.1, WP_068831923.1, WP_068834889.1, WP_068835904.1, WP_084389680.1, WP_068831371.1, WP_068835380.1, WP_068835412.1, WP_068835863.1, WP_068832810.1, WP_068833728.1, WP_068833897.1, WP_068835032.1, WP_068835100.1, WP_068835833.1, WP_068836155.1, WP_068835779.1, WP_068831283.1, WP_068834478.1, WP_068835505.1, WP_068833907.1, WP_068835490.1, WP_068835654.1, WP_068835777.1, WP_068832197.1, WP_068831715.1, WP_068831367.1, WP_068832398.1, WP_068831284.1, WP_068831280.1, WP_068831546.1, WP_068831279.1, WP_068831297.1, WP_068832320.1, WP_068833933.1, WP_068831365.1, WP_068833259.1, WP_068831369.1, WP_068831368.1, WP_068831370.1, WP_068833649.1, WP_068831318.1, WP_068831731.1, WP_068834096.1, WP_068831366.1